# L-Threonine Degradation to Methylglyoxal (SMP0645985)

Organism: Bradyrhizobium japonicum USDA 6
Category: Metabolite Pathway / Metabolic
Propagated by homology from SMP0002118

## Summary
L-threonine is degrade into methylglyoxal (pyruvaldehyde) by first reacting with a NDA dependent threonine dehydrogenase resulting in the release of a hydrogen ion, an NADH and a 2-amino-3-oxobutanoate. The latter compound reacts spontaneously with a hydrogen ion resulting in the release of a carbon dioxide and a aminoacetone. The aminoacetone in turn reacts with an oxygen and a water molecule through an aminoacetone oxidase resulting in the release of a hydrogen peroxide, ammonium and a methylglyoxal which can then be incorporated in the methylglyoxal degradation pathways.

## Genes in the diagram
nopE2

## Compounds and other labels in the diagram
Aminoacetone; Ammonium; Carbon dioxide; Copper; Hydrogen Ion; Hydrogen peroxide; L-2-Amino-3-oxobutanoic acid; L-Threonine; NAD; NADH; NAD  H+; Oxygen; Pyruvaldehyde; Topaquinone; Water; Zinc (II) ion

## Reactions among these elements
1. L-2-Amino-3-oxobutanoic acid + Hydrogen Ion => Carbon dioxide + Aminoacetone